Pathway: Valine, leucine and isoleucine degradation - Liquorilactobacillus hordei
KEGG pathway lhw00280
Organism: Liquorilactobacillus hordei (Prokaryotes > Bacteria > Bacilli > Liquorilactobacillus)
The steps and any description are KEGG's general ones. This genome's genes are matched to them by orthology.
Class: Metabolism > Amino acid metabolism

Reactions
* Enzyme N6-(dihydrolipoyl)lysine => Enzyme N6-(lipoyl)lysine. Enzyme N6-(dihydrolipoyl)lysine + NAD+ <=> Enzyme N6-(lipoyl)lysine + NADH + H+ (R07618, EC 1.8.1.4). Catalysed by dihydrolipoyl dehydrogenase: BSQ49_00280, BSQ49_09695.
* Acetyl-CoA + Acetoacetyl-CoA => (S)-3-Hydroxy-3-methylglutaryl-CoA. (S)-3-Hydroxy-3-methylglutaryl-CoA + CoA <=> Acetyl-CoA + H2O + Acetoacetyl-CoA (R01978, EC 2.3.3.10). Catalysed by hydroxymethylglutaryl-CoA synthase: BSQ49_04555.
* (S)-3-Hydroxyisobutyrate <=> (S)-Methylmalonate semialdehyde. (S)-3-Hydroxyisobutyrate + NAD+ <=> (S)-Methylmalonate semialdehyde + NADH + H+ (R05066, EC 1.1.1.31). Catalysed by 3-hydroxyisobutyrate dehydrogenase: BSQ49_11200.
